Glycolysis in Tahibacter aquaticus

Class: Carbohydrate degradation. Proteins placed by automatic annotation (unreviewed entries).

Sub-pathway: D-glyceraldehyde 3-phosphate and glycerone phosphate from D-glucose
Step 2 of 4: glucose-6-phosphate isomerase (EC 5.3.1.9). Genes: pgi (DFR29_107310, A0A4R6YWS8)
  alpha-D-glucose 6-phosphate = beta-D-fructose 6-phosphate [RHEA:11816]
Step 3 of 4: diphosphate--fructose-6-phosphate 1-phosphotransferase (EC 2.7.1.90). Genes: pfp (DFR29_11316, A0A4R6YQP1)
  beta-D-fructose 6-phosphate + diphosphate = beta-D-fructose 1,6-bisphosphate + phosphate + H(+) [RHEA:13613]
Step 4 of 4: fructose-bisphosphate aldolase (EC 4.1.2.13). Genes: DFR29_11373 (A0A4R6YQU1)
  beta-D-fructose 1,6-bisphosphate = D-glyceraldehyde 3-phosphate + dihydroxyacetone phosphate [RHEA:14729]

Sub-pathway: D-glyceraldehyde 3-phosphate from glycerone phosphate
Step 1 of 1: triose-phosphate isomerase (EC 5.3.1.1). Genes: tpiA (DFR29_116147, A0A4R6YP42)
  D-glyceraldehyde 3-phosphate = dihydroxyacetone phosphate [RHEA:18585]

Sub-pathway: pyruvate from D-glyceraldehyde 3-phosphate
Step 2 of 5: phosphoglycerate kinase (EC 2.7.2.3). Genes: pgk (DFR29_101415, A0A4R6ZA36)
  (2R)-3-phosphoglycerate + ATP = (2R)-3-phospho-glyceroyl phosphate + ADP [RHEA:14801]
Step 3 of 5: phosphoglycerate mutase (2,3-diphosphoglycerate-dependent) (EC 5.4.2.11); phosphoglycerate mutase (2,3-diphosphoglycerate-independent) (EC 5.4.2.12). Genes: gpmI (DFR29_111190, A0A4R6YSY8)
  (2R)-2-phosphoglycerate = (2R)-3-phosphoglycerate [RHEA:15901]
Step 4 of 5: phosphopyruvate hydratase (EC 4.2.1.11). Genes: eno (DFR29_116126, A0A4V3DLG4)
  (2R)-2-phosphoglycerate = phosphoenolpyruvate + H2O [RHEA:10164]
Step 5 of 5: pyruvate kinase (EC 2.7.1.40). Genes: DFR29_113115 (A0A4R6YR16)
  pyruvate + ATP = phosphoenolpyruvate + ADP + H(+) [RHEA:18157]
